Organism: Casuarius casuarius. Proteins placed by automatic annotation (unreviewed entries).

Member: aldose 1-epimerase (EC 5.1.3.3). Genes: Galm (CASCAS_R06991, A0A7K8NMC2)
  alpha-D-glucose = beta-D-glucose [RHEA:10264]
  alpha-D-galactose = beta-D-galactose [RHEA:28675]
Member: hexokinase (EC 2.7.1.1); glucokinase (EC 2.7.1.2). Genes: Hk1_1 (CASCAS_R01816, A0A7K8N3K5), Hk1_0 (CASCAS_R01803, A0A7K8N3L1), Hk2 (CASCAS_R11244, A0A7K8NU35), Hk3 (CASCAS_R04219, A0A7K8NUW4), Gck (CASCAS_R02989, A0A7K8NXA2)
  D-glucose + ATP = D-glucose 6-phosphate + ADP + H(+) [RHEA:17825]
  a D-hexose + ATP = a D-hexose 6-phosphate + ADP + H(+) [RHEA:22740]
  D-fructose + ATP = D-fructose 6-phosphate + ADP + H(+) [RHEA:16125]

Pathway: hexose metabolism (carbohydrate metabolism) in Casuarius casuarius.
